# Mesomycoplasma ovipneumoniae MoS5669_1L18I

Carbohydrate-active enzymes of this genome, by CAZy family (locus or protein name [GenBank protein]).
Taxonomy ID: 29562
Lineage: cellular organisms; Bacteria; Bacillati; Mycoplasmatota; Mycoplasmoidales; Metamycoplasmataceae; Mesomycoplasma
Glycoside Hydrolases (GH) in 4 proteins; Carbohydrate Esterases (CE) in 1 proteins; Carbohydrate-Binding Modules (CBM) in 2 proteins

GH13 (1): RNM28_02220 [WNM16964.1]
GH65 (1): RNM28_02215 [WNM16963.1]
CE9 (1): RNM28_00720 [WNM17461.1]
CBM48+GH13 (2): RNM28_02225 [WNM16965.1]; RNM28_00800 [WNM17477.1]